MapMan bin: Photosynthesis > CAM/C4 photosynthesis > NAD-dependent malate dehydrogenase
Species: Miscanthus sinensis
Database: MapMan bin assignment (PLAZA 5.0)
Identifier: 1.4.2
Parent bin: Photosynthesis > CAM/C4 photosynthesis

Genes assigned to this bin (7):
- Misin01G201500
- Misin02G199000
- Misin02G449400
- Misin04G275200
- Misin11G166100
- Misin12G183800
- Misin14G098700
